Pathway: Pyrimidine metabolism - Pseudomonas corrugata
KEGG pathway pcg00240
Organism: Pseudomonas corrugata (Prokaryotes > Bacteria > other Gammaproteobacteria > Pseudomonas)
Derived from the reference map by orthology, which does not show that the pathway is active here.
Class: Metabolism > Nucleotide metabolism

[Pyrimidine degradation, uracil => beta-alanine, thymine => 3-aminoisobutanoate (module M00046, complete in this genome)]
1) Uracil <=> 5,6-Dihydrouracil. 5,6-Dihydrouracil + NAD+ <=> Uracil + NADH + H+ (R00977, EC 1.3.1.1). Catalysed by dihydropyrimidine dehydrogenase (NAD+) subunit PreT: AXG94_04430; dihydropyrimidine dehydrogenase (NAD+) subunit PreA: AXG94_04435.
2) 5,6-Dihydrouracil <=> 3-Ureidopropionate. 5,6-Dihydrouracil + H2O <=> 3-Ureidopropionate (R02269, EC 3.5.2.2). Catalysed by dihydropyrimidinase: AXG94_04425.
3) 3-Ureidopropionate => beta-Alanine. 3-Ureidopropionate + H2O <=> beta-Alanine + CO2 + Ammonia (R00905, EC 3.5.1.6). Catalysed by beta-ureidopropionase / N-carbamoyl-L-amino-acid hydrolase: AXG94_04415.
4) New starting compound: Thymine <=> (R)-5,6-Dihydrothymine. (R)-5,6-Dihydrothymine + NAD+ <=> Thymine + NADH + H+ (R11026, EC 1.3.1.1). Catalysed by dihydropyrimidine dehydrogenase (NAD+) subunit PreT: AXG94_04430; dihydropyrimidine dehydrogenase (NAD+) subunit PreA: AXG94_04435.
5) (R)-5,6-Dihydrothymine <=> (R)-3-Ureidoisobutyrate. (R)-5,6-Dihydrothymine + H2O <=> (R)-3-Ureidoisobutyrate (R03055, EC 3.5.2.2). Catalysed by dihydropyrimidinase: AXG94_04425.
6) (R)-3-Ureidoisobutyrate => (R)-3-Amino-2-methylpropanoate. (R)-3-Ureidoisobutyrate + H2O <=> (R)-3-Amino-2-methylpropanoate + CO2 + Ammonia (R04666, EC 3.5.1.6). Catalysed by beta-ureidopropionase / N-carbamoyl-L-amino-acid hydrolase: AXG94_04415.

[Pyrimidine deoxyribonucleotide biosynthesis, UDP => dTTP (module M00938, complete in this genome)]
1) UDP => dUDP. dUDP + Thioredoxin disulfide + H2O <=> Thioredoxin + UDP (R02018, EC 1.17.4.1). Catalysed by ribonucleoside-diphosphate reductase alpha chain: AXG94_08325; ribonucleoside-diphosphate reductase beta chain: AXG94_08545.
2) dUDP <=> dUTP. ATP + dUDP <=> ADP + dUTP (R02331, EC 2.7.4.6). Catalysed by nucleoside-diphosphate kinase: AXG94_20575.
3) dUTP => dUMP. dUTP + H2O <=> dUMP + Diphosphate (R02100, EC 3.6.1.23). Catalysed by dUTP diphosphatase: AXG94_14475.
4) dUMP => dTMP. dUMP + 5,10-Methylenetetrahydrofolate <=> Dihydrofolate + dTMP (R02101, EC 2.1.1.45). Catalysed by thymidylate synthase: thyA (AXG94_16415).
5) dTMP => dTDP. ATP + dTMP <=> ADP + dTDP (R02094, EC 2.7.4.9). Catalysed by dTMP kinase: AXG94_07110.
6) dTDP <=> dTTP. ATP + dTDP <=> ADP + dTTP (R02093, EC 2.7.4.6). Catalysed by nucleoside-diphosphate kinase: AXG94_20575.

[Pyrimidine ribonucleotide biosynthesis, UMP => UDP/UTP,CDP/CTP (module M00052, complete in this genome)]
1) UMP <=> UDP. ATP + UMP <=> ADP + UDP (R00158, EC 2.7.4.22). Catalysed by uridylate kinase: AXG94_21190.
2) UDP <=> UTP. ATP + UDP <=> ADP + UTP (R00156, EC 2.7.4.6). Catalysed by nucleoside-diphosphate kinase: AXG94_20575.
3) UTP => CTP. ATP + UTP + Ammonia <=> ADP + Orthophosphate + CTP (R00571, EC 6.3.4.2). Catalysed by CTP synthase: pyrG (AXG94_21270). Alternatively: ATP + UTP + L-Glutamine + H2O <=> ADP + Orthophosphate + CTP + L-Glutamate (R00573, EC 6.3.4.2). Catalysed by CTP synthase: pyrG.
4) CTP <=> CDP. ATP + CDP <=> ADP + CTP (R00570, EC 2.7.4.6). Catalysed by nucleoside-diphosphate kinase: AXG94_20575.

[Deoxyribonucleotide biosynthesis, ADP/GDP/CDP/UDP => dATP/dGTP/dCTP/dUTP (module M00053, complete in this genome)]
1) ADP => dADP. dADP + Thioredoxin disulfide + H2O <=> Thioredoxin + ADP (R02017, EC 1.17.4.1). Catalysed by ribonucleoside-diphosphate reductase alpha chain: AXG94_08325; ribonucleoside-diphosphate reductase beta chain: AXG94_08545.
2) dADP => dATP. ATP + dADP <=> ADP + dATP (R01137, EC 2.7.4.6). Catalysed by nucleoside-diphosphate kinase: AXG94_20575.
3) New starting compound: GDP => dGDP. dGDP + Thioredoxin disulfide + H2O <=> GDP + Thioredoxin (R02019, EC 1.17.4.1). Catalysed by ribonucleoside-diphosphate reductase alpha chain: AXG94_08325; ribonucleoside-diphosphate reductase beta chain: AXG94_08545.
4) dGDP => dGTP. ATP + dGDP <=> ADP + dGTP (R01857, EC 2.7.4.6). Catalysed by nucleoside-diphosphate kinase: AXG94_20575.
5) New starting compound: CDP => dCDP. dCDP + Thioredoxin disulfide + H2O <=> Thioredoxin + CDP (R02024, EC 1.17.4.1). Catalysed by ribonucleoside-diphosphate reductase alpha chain: AXG94_08325; ribonucleoside-diphosphate reductase beta chain: AXG94_08545.
6) dCDP <=> dCTP. ATP + dCDP <=> ADP + dCTP (R02326, EC 2.7.4.6). Catalysed by nucleoside-diphosphate kinase: AXG94_20575.
7) New starting compound: UDP => dUDP. Reaction R02018 (AXG94_08325, AXG94_08545), as in step 1 of module M00938.
8) dUDP <=> dUTP. Reaction R02331 (AXG94_20575), as in step 2 of module M00938.

[De novo pyrimidine biosynthesis, glutamine (+ PRPP) => UMP (module M00051, partly present)]
1) L-Glutamine => Carbamoyl phosphate. 2 ATP + L-Glutamine + HCO3- + H2O <=> 2 ADP + Orthophosphate + L-Glutamate + Carbamoyl phosphate (R00575, EC 6.3.5.5). Catalysed by carbamoyl-phosphate synthase large subunit: carB (AXG94_19380); carbamoyl-phosphate synthase small subunit: AXG94_19375.
2) Carbamoyl phosphate => N-Carbamoyl-L-aspartate. Carbamoyl phosphate + L-Aspartate <=> Orthophosphate + N-Carbamoyl-L-aspartate (R01397, EC 2.1.3.2). Catalysed by aspartate carbamoyltransferase catalytic subunit: pyrB (AXG94_13565).
3) N-Carbamoyl-L-aspartate <=> (S)-Dihydroorotate. (S)-Dihydroorotate + H2O <=> N-Carbamoyl-L-aspartate (R01993, EC 3.5.2.3). Catalysed by dihydroorotase: AXG94_08895, AXG94_13570.
4) (S)-Dihydroorotate <=> Orotate. (S)-Dihydroorotate + Quinone <=> Orotate + Hydroquinone (R01868, EC 1.3.5.2). Catalysed by dihydroorotate dehydrogenase: AXG94_24400.
5) Orotate + 5-Phospho-alpha-D-ribose 1-diphosphate <=> Orotidine 5'-phosphate. Orotidine 5'-phosphate + Diphosphate <=> Orotate + 5-Phospho-alpha-D-ribose 1-diphosphate (R01870, EC 2.4.2.10). Catalysed by orotate phosphoribosyltransferase: pyrE (AXG94_14490).
6) Orotidine 5'-phosphate => UMP. Orotidine 5'-phosphate <=> UMP + CO2 (R00965, EC 4.1.1.23). Catalysed by orotidine-5'-phosphate decarboxylase: AXG94_07410.

[Further reactions]
Uracil => UMP. UMP + Diphosphate <=> Uracil + 5-Phospho-alpha-D-ribose 1-diphosphate (R00966, EC 2.4.2.9). Catalysed by uracil phosphoribosyltransferase: upp (AXG94_10425); pyrimidine operon attenuation protein / uracil phosphoribosyltransferase: AXG94_02690, AXG94_13560.
UMP => Uridine. UMP + H2O <=> Uridine + Orthophosphate (R00963, EC 3.1.3.5). Catalysed by 5'-nucleotidase: AXG94_24000; 5'/3'-nucleotidase: AXG94_21320.
UMP => Uracil. UMP + H2O <=> Uracil + D-Ribose 5-phosphate (R12955, EC 3.2.2.10). Catalysed by pyrimidine/purine-5'-nucleotide nucleosidase: AXG94_04750.
Uridine <=> Uracil. Uridine + Orthophosphate <=> Uracil + alpha-D-Ribose 1-phosphate (R01876, EC 2.4.2.2). Catalysed by purine/pyrimidine-nucleoside phosphorylase: AXG94_24255.
dUMP => dUDP. ATP + dUMP <=> ADP + dUDP (R02098, EC 2.7.4.9). Catalysed by dTMP kinase: AXG94_07110.
dUMP => Deoxyuridine. dUMP + H2O <=> Deoxyuridine + Orthophosphate (R02102, EC 3.1.3.5). Catalysed by 5'-nucleotidase: AXG94_24000; 5'/3'-nucleotidase: AXG94_21320.
dTMP => Thymidine. dTMP + H2O <=> Thymidine + Orthophosphate (R01569, EC 3.1.3.5). Catalysed by 5'-nucleotidase: AXG94_24000; 5'/3'-nucleotidase: AXG94_21320.
dTMP => Thymine. dTMP + H2O <=> Thymine + 2-Deoxy-D-ribose 1-phosphate (R12956, EC 3.2.2.10). Catalysed by pyrimidine/purine-5'-nucleotide nucleosidase: AXG94_04750.
Thymidine <=> Thymine + 2-Deoxy-D-ribose 1-phosphate. Thymidine + Orthophosphate <=> Thymine + 2-Deoxy-D-ribose 1-phosphate (R01570, EC 2.4.2.2). Catalysed by purine/pyrimidine-nucleoside phosphorylase: AXG94_24255.
dTTP => dTMP. dTTP + H2O <=> dTMP + Diphosphate (R11323, EC 3.6.1.9, 3.6.1.-). Catalysed by nucleoside triphosphate diphosphatase: AXG94_08195; nucleoside triphosphate pyrophosphatase: AXG94_19745.
UTP => UMP. UTP + H2O <=> UMP + Diphosphate (R00662, EC 3.6.1.9, 3.6.1.-). Catalysed by nucleoside triphosphate diphosphatase: AXG94_08195; nucleoside triphosphate pyrophosphatase: AXG94_19745; UTP pyrophosphatase: AXG94_13275.
UTP => dUTP. UTP + Formate <=> dUTP + CO2 + H2O (R11635, EC 1.1.98.6). Catalysed by ribonucleoside-triphosphate reductase (formate): AXG94_03355.
CTP => CMP. CTP + H2O <=> CMP + Diphosphate (R00515, EC 3.6.1.9, 3.6.1.-). Catalysed by nucleoside triphosphate diphosphatase: AXG94_08195; nucleoside triphosphate pyrophosphatase: AXG94_19745.
CMP => Cytosine. CMP + H2O <=> Cytosine + D-Ribose 5-phosphate (R00510, EC 3.2.2.10). Catalysed by pyrimidine/purine-5'-nucleotide nucleosidase: AXG94_04750.
Cytosine => Uracil. Cytosine + H2O <=> Uracil + Ammonia (R00974, EC 3.5.4.1). Catalysed by cytosine/creatinine deaminase: AXG94_06500.
Cytosine <=> Cytidine. Cytidine + Orthophosphate <=> Cytosine + alpha-D-Ribose 1-phosphate (R02296, EC 2.4.2.2). Catalysed by purine/pyrimidine-nucleoside phosphorylase: AXG94_24255.
CMP => Cytidine. CMP + H2O <=> Cytidine + Orthophosphate (R00511, EC 3.1.3.5). Catalysed by 5'-nucleotidase: AXG94_24000; 5'/3'-nucleotidase: AXG94_21320.
CMP <=> CDP. ATP + CMP <=> ADP + CDP (R00512, EC 2.7.4.25). Catalysed by CMP/dCMP kinase: AXG94_23735.
dCMP => Deoxycytidine. dCMP + H2O <=> Deoxycytidine + Orthophosphate (R01664, EC 3.1.3.5). Catalysed by 5'-nucleotidase: AXG94_24000; 5'/3'-nucleotidase: AXG94_21320.
dCMP <=> dCDP. ATP + dCMP <=> ADP + dCDP (R01665, EC 2.7.4.25). Catalysed by CMP/dCMP kinase: AXG94_23735.
2'-Deoxy-5-hydroxymethylcytidine-5'-diphosphate => 2'-Deoxy-5-hydroxymethylcytidine-5'-triphosphate. 2'-Deoxy-5-hydroxymethylcytidine-5'-diphosphate + ATP <=> 2'-Deoxy-5-hydroxymethylcytidine-5'-triphosphate + ADP (R00139, EC 2.7.4.6). Catalysed by nucleoside-diphosphate kinase: AXG94_20575.
dCTP => dUTP. dCTP + H2O <=> dUTP + Ammonia (R02325, EC 3.5.4.13). Catalysed by dCTP deaminase: dcd (AXG94_21685).
CTP => dCTP. CTP + Formate <=> dCTP + CO2 + H2O (R11636, EC 1.1.98.6). Catalysed by ribonucleoside-triphosphate reductase (formate): AXG94_03355.
5-Methylcytosine => Thymine. 5-Methylcytosine + H2O <=> Thymine + Ammonia (R01411, EC 3.5.4.1). Catalysed by cytosine/creatinine deaminase: AXG94_06500.
3'-UMP => Uridine. 3'-UMP + H2O <=> Uridine + Orthophosphate (R01877, EC 3.1.3.6). Catalysed by 5'/3'-nucleotidase: AXG94_21320.
3'-CMP => Cytidine. 3'-CMP + H2O <=> Cytidine + Orthophosphate (R02370, EC 3.1.3.6). Catalysed by 5'/3'-nucleotidase: AXG94_21320.

[Compounds on the reference map, across all species]
UDP; DNA; RNA; CMP; CTP; L-Glutamine; UTP; Urea; beta-Alanine; UMP; Uracil; CDP; 5-Phospho-alpha-D-ribose 1-diphosphate; Carbamoyl phosphate; Thymine; Thymidine; 3-Oxopropanoate; dCMP; Orotate; Uridine; (S)-Dihydroorotate; dTDP; dTMP; dUMP; Cytosine; Malonate; 5,6-Dihydrouracil; N-Carbamoyl-L-aspartate; dCTP; dTTP; dUTP; Cytidine; Deoxyuridine; 2-Deoxy-D-ribose 1-phosphate; dCDP; Barbiturate; Deoxycytidine; 3',5'-Cyclic CMP; 3-Hydroxypropanoate; Orotidine 5'-phosphate; Pseudouridine 5'-phosphate; (R)-3-Amino-2-methylpropanoate; dUDP; 3'-UMP; Carbamate; Pseudouridine; Methylmalonate; 2',3'-Cyclic CMP; 2',3'-Cyclic UMP; 5-Methylcytosine; 3-Ureidopropionate; 5-Hydroxymethyldeoxycytidylate; 5-Methylbarbiturate; 3'-CMP; P1,P4-Bis(5'-uridyl) tetraphosphate; 2'-Deoxy-5-hydroxymethylcytidine-5'-diphosphate; 2'-Deoxy-5-hydroxymethylcytidine-5'-triphosphate; 3-Oxo-3-ureidopropanoate; (Z)-3-Ureidoacrylate peracid; (Z)-3-Peroxyaminoacrylate; Aminoacrylate; Ureidoacrylate; 3-Oxo-3-ureidoisobutyrate; (R)-5,6-Dihydrothymine; (R)-3-Ureidoisobutyrate; 3',5'-Cyclic UMP

[Modules complete in this genome]
Pyrimidine degradation, uracil => beta-alanine, thymine => 3-aminoisobutanoate (M00046)
Pyrimidine ribonucleotide biosynthesis, UMP => UDP/UTP,CDP/CTP (M00052)
Deoxyribonucleotide biosynthesis, ADP/GDP/CDP/UDP => dATP/dGTP/dCTP/dUTP (M00053)
Pyrimidine deoxyribonucleotide biosynthesis, UDP => dTTP (M00938)

[Related pathways]
Pentose phosphate pathway; Arginine biosynthesis; Alanine, aspartate and glutamate metabolism; Valine, leucine and isoleucine degradation; beta-Alanine metabolism
